Lipopolysaccharide biosynthesis - Vibrio japonicus
KEGG pathway vjp00540
Organism: Vibrio japonicus (Prokaryotes > Bacteria > other Gammaproteobacteria > Vibrio)
Projected from a reference pathway through KEGG orthologs, so not all of it need apply to this organism.
Class: Metabolism > Glycan biosynthesis and metabolism

[KDO2-lipid A biosynthesis, Raetz pathway, LpxL-LpxM type (module M00060, complete in this genome)]
1. UDP-N-acetyl-alpha-D-glucosamine => UDP-3-O-(3-hydroxytetradecanoyl)-N-acetylglucosamine. (3R)-3-Hydroxytetradecanoyl-[acyl-carrier protein] + UDP-N-acetyl-alpha-D-glucosamine <=> Acyl-carrier protein + UDP-3-O-(3-hydroxytetradecanoyl)-N-acetylglucosamine (R04567, EC 2.3.1.129). Catalysed by UDP-N-acetylglucosamine acyltransferase: lpxA (NP165_03275).
2. UDP-3-O-(3-hydroxytetradecanoyl)-N-acetylglucosamine => UDP-3-O-(3-hydroxytetradecanoyl)-D-glucosamine. UDP-3-O-(3-hydroxytetradecanoyl)-N-acetylglucosamine + H2O <=> UDP-3-O-(3-hydroxytetradecanoyl)-D-glucosamine + Acetate (R04587, EC 3.5.1.108). Catalysed by UDP-3-O-[3-hydroxymyristoyl] N-acetylglucosamine deacetylase: lpxC (NP165_02860).
3. UDP-3-O-(3-hydroxytetradecanoyl)-D-glucosamine => UDP-2,3-bis(3-hydroxytetradecanoyl)glucosamine. UDP-3-O-(3-hydroxytetradecanoyl)-D-glucosamine + (3R)-3-Hydroxytetradecanoyl-[acyl-carrier protein] <=> UDP-2,3-bis(3-hydroxytetradecanoyl)glucosamine + Acyl-carrier protein (R04550, EC 2.3.1.191). Catalysed by UDP-3-O-[3-hydroxymyristoyl] glucosamine N-acyltransferase: lpxD (NP165_03265).
4. UDP-2,3-bis(3-hydroxytetradecanoyl)glucosamine => Lipid X. UDP-2,3-bis(3-hydroxytetradecanoyl)glucosamine + H2O <=> UMP + Lipid X (R04549, EC 3.6.1.54). Catalysed by UDP-2,3-diacylglucosamine hydrolase: lpxH (NP165_08485).
5. UDP-2,3-bis(3-hydroxytetradecanoyl)glucosamine + Lipid X => Lipid A disaccharide. UDP-2,3-bis(3-hydroxytetradecanoyl)glucosamine + Lipid X <=> UDP + Lipid A disaccharide (R04606, EC 2.4.1.182). Catalysed by lipid-A-disaccharide synthase: lpxB (NP165_03280).
6. Lipid A disaccharide => 2,3,2'3'-Tetrakis(3-hydroxytetradecanoyl)-D-glucosaminyl-1,6-beta-D-glucosamine 1,4'-bisphosphate. ATP + Lipid A disaccharide <=> ADP + 2,3,2'3'-Tetrakis(3-hydroxytetradecanoyl)-D-glucosaminyl-1,6-beta-D-glucosamine 1,4'-bisphosphate (R04657, EC 2.7.1.130). Catalysed by tetraacyldisaccharide 4'-kinase: lpxK (NP165_05195).
7. 2,3,2'3'-Tetrakis(3-hydroxytetradecanoyl)-D-glucosaminyl-1,6-beta-D-glucosamine 1,4'-bisphosphate => 3-Deoxy-D-manno-octulosonyl-lipid IV(A). 2,3,2'3'-Tetrakis(3-hydroxytetradecanoyl)-D-glucosaminyl-1,6-beta-D-glucosamine 1,4'-bisphosphate + CMP-3-deoxy-D-manno-octulosonate <=> 3-Deoxy-D-manno-octulosonyl-lipid IV(A) + CMP (R04658, EC 2.4.99.12). Catalysed by 3-deoxy-D-manno-octulosonic-acid transferase: waaA (NP165_12480).
8. 3-Deoxy-D-manno-octulosonyl-lipid IV(A) => KDO2-lipid IVA. 3-Deoxy-D-manno-octulosonyl-lipid IV(A) + CMP-3-deoxy-D-manno-octulosonate <=> KDO2-lipid IVA + CMP (R05074, EC 2.4.99.13). Catalysed by 3-deoxy-D-manno-octulosonic-acid transferase: waaA.
9. KDO2-lipid IVA => Lauroyl-KDO2-lipid IV(A). Dodecanoyl-[acyl-carrier protein] + KDO2-lipid IVA <=> Lauroyl-KDO2-lipid IV(A) + Acyl-carrier protein (R05146, EC 2.3.1.241). Catalysed by Kdo2-lipid IVA lauroyltransferase/acyltransferase: NP165_12545.
10. Lauroyl-KDO2-lipid IV(A) => KDO2-lipid A. Tetradecanoyl-[acp] + Lauroyl-KDO2-lipid IV(A) <=> KDO2-lipid A + Acyl-carrier protein (R05075, EC 2.3.1.243). Catalysed by lauroyl-Kdo2-lipid IVA myristoyltransferase: lpxM (NP165_12435).

[Further reactions]
1-Dephospho-KDO2-lipid A => 1-PEtN-KDO2-lipid A. Phosphatidylethanolamine + 1-Dephospho-KDO2-lipid A <=> Diacylglycerol + 1-PEtN-KDO2-lipid A (R12202, EC 2.7.8.43). Catalysed by lipid A ethanolaminephosphotransferase: NP165_19670.
4'-Dephosphorylated 1-PEtN-KDO-lipid A => H. pylori KDO-lipid A. 4'-Dephosphorylated 1-PEtN-KDO-lipid A + H2O <=> H. pylori KDO-lipid A + (R)-3-(Tetradecanoyloxy)hexadecanoic acid (R12204, EC 3.1.1.-). Catalysed by lipid A 3-O-deacylase: NP165_05240.
3-Deoxy-D-manno-octulosonyl-lipid IV(A) => 4-O-Phospho-alpha-Kdo-(2->6)-lipid IVA. 3-Deoxy-D-manno-octulosonyl-lipid IV(A) + ATP <=> 4-O-Phospho-alpha-Kdo-(2->6)-lipid IVA + ADP (R09767, EC 2.7.1.166). Catalysed by 3-deoxy-D-manno-octulosonic acid kinase: NP165_12460.
(9Z)-Hexadec-9-enoyl-KDO2-lipid IV(A) => Palmitoleoyl-myristoyl-KDO2-lipid A. Tetradecanoyl-[acp] + (9Z)-Hexadec-9-enoyl-KDO2-lipid IV(A) <=> Palmitoleoyl-myristoyl-KDO2-lipid A + Acyl-carrier protein (R12197, EC 2.3.1.243). Catalysed by lauroyl-Kdo2-lipid IVA myristoyltransferase: lpxM.
KDO2-lipid A => KDO2-lipid A 1-(2-aminoethyl diphosphate). Phosphatidylethanolamine + KDO2-lipid A <=> Diacylglycerol + KDO2-lipid A 1-(2-aminoethyl diphosphate) (R11555, EC 2.7.8.43). Catalysed by lipid A ethanolaminephosphotransferase: NP165_19670.
KDO2-lipid A 1-(2-aminoethyl diphosphate) => KDO2-lipid A 1,4'-bis(2-aminoethyl diphosphate). Phosphatidylethanolamine + KDO2-lipid A 1-(2-aminoethyl diphosphate) <=> Diacylglycerol + KDO2-lipid A 1,4'-bis(2-aminoethyl diphosphate) (R11557, EC 2.7.8.43). Catalysed by lipid A ethanolaminephosphotransferase: NP165_19670.
KDO2-lipid A => 3'-O-Deacylated KDO2-lipid A. KDO2-lipid A + H2O <=> 3'-O-Deacylated KDO2-lipid A + (R)-3-(Tetradecanoyloxy)tetradecanoic acid (R12196, EC 3.1.1.-). Catalysed by lipid A 3-O-deacylase: NP165_05240.
Octadecanoyl-[acyl-carrier protein] + H. pylori KDO2-lipid IVA <=> Stearoyl-KDO2-lipid IVA + Acyl-carrier protein (R12193, EC 2.3.1.-). Catalysed by Kdo2-lipid IVA lauroyltransferase/acyltransferase: NP165_12545.
3-Deoxy-D-manno-octulosonyl-lipid IV(A) + CMP-3-deoxy-D-manno-octulosonate <=> Di[3-deoxy-D-manno-octulosonyl]-lipid IV(A) + CMP (R06285, EC 2.4.99.13). Catalysed by 3-deoxy-D-manno-octulosonic-acid transferase: waaA.

[Other genes on the map]
waaF (NP165_12485): lipopolysaccharide heptosyltransferase II [K02843; EC 2.4.99.24]
NP165_12455: glycosyltransferase family 9 protein [K02849; EC 2.4.99.25]

[Modules complete in this genome]
KDO2-lipid A biosynthesis, Raetz pathway, LpxL-LpxM type (M00060)
